# RNA processing > RNA modification > mRNA methylation > N6-methylated AMP degradation

Organism: Lonicera japonica
Source: MapMan bin assignment (PLAZA 5.0)

RNA processing > RNA modification > mRNA methylation > N6-methylated AMP degradation > N6-methylated-AMP deaminase (MAPDA/ADAL) (1):
- Lj1C1227G9

Identifier: 16.5.8.4
Parent bin: RNA processing > RNA modification > mRNA methylation
Child terms with annotated genes: RNA processing > RNA modification > mRNA methylation > N6-methylated AMP degradation > N6-methylated-AMP deaminase (MAPDA/ADAL) (1)
